Organism: Neisseria macacae ATCC 33926
Category: Metabolic
Propagated by homology from PW002097

Description
In E.coli, trehalose can be only synthesized with high osmolarity, and if the osmolarity is low, then the source of trehalose can be only obtained from external via transportation with trehalose PTS permease. However, sugar can be degraded with both low or high osmolarity in E.coli. Glucokinase can phosphorylate free gluocose into glucose-6-phosphate and both glucose-6-phosphate moieties enter glycolysis.

Reactions among these elements
1. β-D-Glucopyranuronic acid + Adenosine triphosphate => Glucose 6-phosphate + Adenosine diphosphate + Hydrogen Ion; catalyst: glucokinase
2. β-D-Glucose 6-phosphate => Glucose 6-phosphate

Proteins
Glucokinase; Phosphocarrier protein HPr

Genes in the diagram
ptsH

Compounds and other labels in the diagram
Adenosine diphosphate; Adenosine triphosphate; Glucose 6-phosphate; Hydrogen Ion; Phosphate; Water; α,α-trehalose; α,α-Trehalose 6-phosphate; β-D-Glucopyranuronic acid; β-D-Glucose 6-phosphate

Pathway: Trehalose Degradation I (Low Osmolarity) (PW353331)